Monoterpene biosynthesis

Organism: Chenopodium quinoa
Source: Plant Reactome R-CQI-1119274; GO: monoterpene biosynthetic process (GO:0043693)

Inferred computationally, by protein orthology, from the curated rice pathway; names of forms and residue numbers follow that pathway's proteins.

Parent pathway: Secondary metabolism

Steps:

Step 1. (-)-(4S)-limonene synthase (plastid)
Reaction: GPP => (-)-limonene + PPi
Takes place in: plastid stroma
Catalysed by: Homologues of exostosin family protein (LOC_OS01G01780.1), (4S)-limonene synthase activity (EC 4.2.3.16)
Where:
  GPP = geranyl diphosphate
  (-)-limonene = (4S)-limonene
  Homologues of exostosin family protein (LOC_OS01G01780.1) = any of LOC110732359, LOC110722822

Genes (2): LOC110722822, LOC110732359